A KEGG organism pathway
Organism: Bacteroides finegoldii (Prokaryotes > Bacteria > Bacteroidota > Bacteroides)
Projected from a reference pathway through KEGG orthologs, so not all of it need apply to this organism.
Only part of this genome's gene assignments is listed here.

Reaction sequence 1 (genes listed for only part of it)
1. Chorismate => Anthranilate. Chorismate + Ammonia <=> Anthranilate + Pyruvate + H2O (R00985, EC 4.1.3.27). Catalysed by anthranilate synthase component II: BFINE_31910. Alternatively: Chorismate + L-Glutamine <=> Anthranilate + Pyruvate + L-Glutamate (R00986, EC 4.1.3.27). Catalysed by anthranilate synthase component II: BFINE_31910.
2. Anthranilate <=> N-(5-Phospho-D-ribosyl)anthranilate. N-(5-Phospho-D-ribosyl)anthranilate + Diphosphate <=> Anthranilate + 5-Phospho-alpha-D-ribose 1-diphosphate (R01073, EC 2.4.2.18). Catalysed by anthranilate phosphoribosyltransferase: BFINE_31880.
3. N-(5-Phospho-D-ribosyl)anthranilate <=> 1-(2-Carboxyphenylamino)-1-deoxy-D-ribulose 5-phosphate. Reaction R03509.
4. 1-(2-Carboxyphenylamino)-1-deoxy-D-ribulose 5-phosphate <=> Indoleglycerol phosphate. 1-(2-Carboxyphenylamino)-1-deoxy-D-ribulose 5-phosphate <=> Indoleglycerol phosphate + CO2 + H2O (R03508, EC 4.1.1.48). Catalysed by indole-3-glycerol phosphate synthase: BFINE_31860.
5. Indoleglycerol phosphate <=> L-Tryptophan. L-Serine + Indoleglycerol phosphate <=> L-Tryptophan + D-Glyceraldehyde 3-phosphate + H2O (R02722, EC 4.2.1.20). Catalysed by tryptophan synthase alpha chain: trpA (BFINE_31840).

Further reactions
3-Dehydroquinate <=> 3-Dehydroshikimate. 3-Dehydroquinate <=> 3-Dehydroshikimate + H2O (R03084, EC 4.2.1.10). Catalysed by 3-dehydroquinate dehydratase II: aroQ (BFINE_14410).
Phenylpyruvate <=> L-Phenylalanine. L-Phenylalanine + 2-Oxoglutarate <=> Phenylpyruvate + L-Glutamate (R00694, EC 2.6.1.1, 2.6.1.9). Catalysed by aspartate aminotransferase: BFINE_01400, BFINE_29040; histidinol-phosphate aminotransferase: hisC (BFINE_45560).
3-(4-Hydroxyphenyl)pyruvate <=> L-Tyrosine. L-Tyrosine + 2-Oxoglutarate <=> 3-(4-Hydroxyphenyl)pyruvate + L-Glutamate (R00734, EC 2.6.1.1, 2.6.1.9). Catalysed by aspartate aminotransferase: BFINE_01400, BFINE_29040; histidinol-phosphate aminotransferase: hisC.
Indoleglycerol phosphate <=> Indole. Indoleglycerol phosphate <=> Indole + D-Glyceraldehyde 3-phosphate (R02340, EC 4.2.1.20). Catalysed by tryptophan synthase alpha chain: trpA.
Indole => L-Tryptophan. L-Serine + Indole <=> L-Tryptophan + H2O (R00674, EC 4.2.1.20). Catalysed by tryptophan synthase alpha chain: trpA.

This pathway is Phenylalanine, tyrosine and tryptophan biosynthesis - Bacteroides finegoldii.
KEGG pathway bfin00400
Class: Metabolism > Amino acid metabolism

Modules complete in this genome
Tryptophan biosynthesis, chorismate => tryptophan (M00023)
